DNA replication - Bacteroides finegoldii
KEGG pathway bfin03030
Organism: Bacteroides finegoldii (Prokaryotes > Bacteria > Bacteroidota > Bacteroides)
Genes are placed on KEGG's reference pathway by orthology. The organism may not use every step.
Only part of this genome's gene assignments is listed here.
Class: Genetic Information Processing > Replication and repair

Genes
* BFINE_37380: hypothetical protein [K01972; EC 6.5.1.2]
* BFINE_10780: DNA polymerase I [K02335; EC 2.7.7.7]
* BFINE_00590: hypothetical protein [K02337; EC 2.7.7.7]
* BFINE_30560: DNA polymerase III subunit epsilon [K02342; EC 2.7.7.7]
* BFINE_30290: DNA polymerase III subunit gamma/tau [K02343; EC 2.7.7.7]
* ssb (BFINE_28800): single-strand DNA-binding protein [K03111]
* rnhB (BFINE_05900): ribonuclease HII [K03470; EC 3.1.26.4]
